Organism: Oryza sativa Kitaake
Source: MapMan bin assignment (PLAZA 5.0)

Substrate adaptor of SCF ubiquitin ligase (5):
OsKitaake02g340900, OsKitaake03g068200, OsKitaake04g110500, OsKitaake05g037900, OsKitaake11g145300

Transcriptional repressor (33):
OsKitaake01g055600 OsKitaake01g065200 OsKitaake01g092200 OsKitaake01g130900 OsKitaake01g277300 OsKitaake01g319400 OsKitaake01g456200 OsKitaake02g097900 OsKitaake02g315300 OsKitaake02g373700 OsKitaake02g384000 OsKitaake03g264800 OsKitaake03g264900 OsKitaake03g333600 OsKitaake03g375400 OsKitaake04g289800 OsKitaake05g055700 OsKitaake05g060400 OsKitaake05g080900 OsKitaake05g232300 OsKitaake05g260300 OsKitaake06g047800 OsKitaake06g142500 OsKitaake06g149900 OsKitaake06g203500
OsKitaake07g053800 OsKitaake08g007000 OsKitaake09g172200 OsKitaake11g076700 OsKitaake11g076800 OsKitaake11g077100 OsKitaake12g201800 OsKitaake12g201900

Transcriptional co-repressor (3):
OsKitaake08g041200, OsKitaake03g114900, OsKitaake01g107100

Mediator (4):
OsKitaake02g033800, OsKitaake06g067600, OsKitaake06g272200, OsKitaake08g216000

MapMan bin: Phytohormone action > auxin > perception and signal transduction
Identifier: 11.2.2
Parent bin: Phytohormone action > auxin
Child terms with annotated genes: Phytohormone action > auxin > perception and signal transduction > substrate adaptor of SCF ubiquitin ligase (TIR1/AFB) (5); Phytohormone action > auxin > perception and signal transduction > transcriptional repressor (IAA/AUX) (33); Phytohormone action > auxin > perception and signal transduction > transcriptional co-repressor (TPL/TPR) (3); Phytohormone action > auxin > perception and signal transduction > signal mediator (ARF7/ARF19) (4)
